# RNA biosynthesis > transcriptional regulation > GRF-GIF transcription factor complex > component GRF

Organism: Zea mays
Source: MapMan bin assignment (PLAZA 5.0)

Genes assigned to this bin (16):
GRF1, LOC100101536, LOC100101537, LOC100101538, LOC100101539, LOC100101542, LOC100101543, LOC100125640, LOC100125641, LOC100125642, LOC100125643, LOC100125644, LOC100191470, LOC100285734, LOC103627547, LOC103627811

Identifier: 15.5.50.1
Parent bin: RNA biosynthesis > transcriptional regulation > GRF-GIF transcription factor complex
